Organism: Rattus norvegicus (translated from human by orthology)
Evidence: text mining, prediction, high-throughput screens or automatic expansion of pathway diagrams; not curated as such by hand

Text-mined or predicted regulation:
Gsk3b acts on [this gene product] [NetworKIN, REACH, Sparser; PMID 17570479, 31815665]
Cdk2 acts on [this gene product] [NetworKIN; PMID 17570479]
D4A5V8 acts on [this gene product] [NetworKIN; PMID 17570479]
Dyrk2 acts on [this gene product] [REACH, Sparser; PMID 31815665]
Mapk8 acts on [this gene product] [NetworKIN; PMID 17570479]
Triobp acts on [this gene product] [REACH; PMID 31815665]
Transcription factors without a cited paper, each regulates transcription of [this gene product]: Cebpd, Etv4, F7EYG9, Hnf4g, Klf1, Nfe2, Nr2f6, Snapc4, Sox13, Zfp658 [ReMap, DoRothEA confidence D]; E2f4, Ets1, Hnf4a [PAZAR, DoRothEA confidence D]; Nrf1 [ENCODE-proximal]

Target: A0A8I6A433
Identifier: A0A8I6A433